Organism: Sphingomonas adhaesiva. Proteins placed by automatic annotation (unreviewed entries).

Member: ribonucleoside-diphosphate reductase (EC 1.17.4.1). Genes: COA07_10315 (A0A2A4I5D4), COA07_10335 (A0A2A4I7S7)
  a 2'-deoxyribonucleoside 5'-diphosphate + [thioredoxin]-disulfide + H2O = a ribonucleoside 5'-diphosphate + [thioredoxin]-dithiol [RHEA:23252]

Pathway: DNA replication (genetic information processing) in Sphingomonas adhaesiva.
